AGORA2 Proteus vulgaris KCTC 2579: Galactose metabolism
Organism: Proteus vulgaris KCTC 2579
6 reactions and 6 genes.
Reactions are grouped by the subsystem they have in other AGORA2 strains.

reaction | equation | compartment | EC | gene rule | PMID
Galactokinase | ATP + D-Galactose → ADP + D-galactopyranose 1-phosphate + proton | cytoplasm | 2.7.1.6 | Proteus_vulgaris_KCTC_2579__.RAST.CDS.1595 | -
Galactose-1-Phosphate Uridylyltransferase | D-galactopyranose 1-phosphate + proton + UTP ⇌ Diphosphate + UDP-D-galactose(2-) | cytoplasm | 2.7.7.10, 2.7.7.64 | Proteus_vulgaris_KCTC_2579__.RAST.CDS.1596 | -
UDPglucose 4-Epimerase | UDPglucose ⇌ UDP-D-galactose(2-) | cytoplasm | 5.1.3.2 | Proteus_vulgaris_KCTC_2579__.RAST.CDS.1597 | -
UDPglucose-Hexose-1-Phosphate Uridylyltransferase | D-galactopyranose 1-phosphate + UDPglucose ⇌ D-Glucose 1-phosphate + UDP-D-galactose(2-) | cytoplasm | 2.7.7.12 | - | -
UTP-Glucose-1-Phosphate Uridylyltransferase | D-Glucose 1-phosphate + proton + UTP ⇌ Diphosphate + UDPglucose | cytoplasm | 2.7.7.9 | Proteus_vulgaris_KCTC_2579__.RAST.CDS.2993 or Proteus_vulgaris_KCTC_2579__.RAST.CDS.538 | -
Tagatose-bisphosphate aldolase | D-Tagatose 1,6-biphosphate ⇌ Dihydroxyacetone phosphate + Glyceraldehyde 3-phosphate | cytoplasm | 4.1.2.40 | Proteus_vulgaris_KCTC_2579__.RAST.CDS.1747 | -

Genes: Proteus_vulgaris_KCTC_2579__.RAST.CDS.1595, Proteus_vulgaris_KCTC_2579__.RAST.CDS.1596, Proteus_vulgaris_KCTC_2579__.RAST.CDS.2993, Proteus_vulgaris_KCTC_2579__.RAST.CDS.538, Proteus_vulgaris_KCTC_2579__.RAST.CDS.1747, Proteus_vulgaris_KCTC_2579__.RAST.CDS.1597